UDP-N-acetyl-alpha-D-glucosamine biosynthesis in Desulfotruncus arcticus DSM 17038

Class: Nucleotide-sugar biosynthesis. Proteins placed by automatic annotation (unreviewed entries).

Sub-pathway: UDP-N-acetyl-alpha-D-glucosamine from N-acetyl-alpha-D-glucosamine 1-phosphate
Step 1 of 1: UDP-N-acetylglucosamine diphosphorylase (EC 2.7.7.23); glucosamine-1-phosphate N-acetyltransferase (EC 2.3.1.157). Genes: glmU (SAMN05660649_03450, A0A1I2WDW8)
  N-acetyl-alpha-D-glucosamine 1-phosphate + UTP + H(+) = UDP-N-acetyl-alpha-D-glucosamine + diphosphate [RHEA:13509]
  alpha-D-glucosamine 1-phosphate + acetyl-CoA = N-acetyl-alpha-D-glucosamine 1-phosphate + CoA + H(+) [RHEA:13725]
